Dimethylallyl diphosphate biosynthesis in Thauera linaloolentis 47Lol = DSM 12138

Class: Isoprenoid biosynthesis. Proteins placed by automatic annotation (unreviewed entries).

Sub-pathway: dimethylallyl diphosphate from (2E)-4-hydroxy-3-methylbutenyl diphosphate
Step 1 of 1: 4-hydroxy-3-methylbut-2-enyl diphosphate reductase (EC 1.17.7.4). Genes: ispH (C666_07810, N6Y416)
  dimethylallyl diphosphate + 2 oxidized [2Fe-2S]-[ferredoxin] + H2O = (2E)-4-hydroxy-3-methylbut-2-enyl diphosphate + 2 reduced [2Fe-2S]-[ferredoxin] + 2 H(+) [RHEA:24825]
  isopentenyl diphosphate + 2 oxidized [2Fe-2S]-[ferredoxin] + H2O = (2E)-4-hydroxy-3-methylbut-2-enyl diphosphate + 2 reduced [2Fe-2S]-[ferredoxin] + 2 H(+) [RHEA:24488]
